A KEGG organism pathway
Organism: Salinicoccus bachuensis (Prokaryotes > Bacteria > Bacilli > Salinicoccus)
The steps and any description are KEGG's general ones. This genome's genes are matched to them by orthology.
Only part of this genome's gene assignments is listed here.

Reaction sequence 1 (genes listed for only part of it)
1. GTP => 2,5-Diamino-6-(5-phospho-D-ribosylamino)pyrimidin-4(3H)-one. GTP + 4 H2O <=> Formate + 2,5-Diamino-6-(5-phospho-D-ribosylamino)pyrimidin-4(3H)-one + 2 Orthophosphate (R00425, EC 3.5.4.25). Catalysed by 3,4-dihydroxy 2-butanone 4-phosphate synthase / GTP cyclohydrolase II: ribB (RQP18_02030).
2. 2,5-Diamino-6-(5-phospho-D-ribosylamino)pyrimidin-4(3H)-one => 5-Amino-6-(5'-phosphoribosylamino)uracil. 2,5-Diamino-6-(5-phospho-D-ribosylamino)pyrimidin-4(3H)-one + H2O <=> 5-Amino-6-(5'-phosphoribosylamino)uracil + Ammonia (R03459, EC 3.5.4.26). Catalysed by diaminohydroxyphosphoribosylaminopyrimidine deaminase / 5-amino-6-(5-phosphoribosylamino)uracil reductase: ribD (RQP18_02020).
3. 5-Amino-6-(5'-phosphoribosylamino)uracil => 5-Amino-6-(5'-phospho-D-ribitylamino)uracil. 5-Amino-6-(5'-phospho-D-ribitylamino)uracil + NADP+ <=> 5-Amino-6-(5'-phosphoribosylamino)uracil + NADPH + H+ (R03458, EC 1.1.1.193). Catalysed by diaminohydroxyphosphoribosylaminopyrimidine deaminase / 5-amino-6-(5-phosphoribosylamino)uracil reductase: ribD.
4. 5-Amino-6-(5'-phospho-D-ribitylamino)uracil => 5-Amino-6-(1-D-ribitylamino)uracil. Reaction R07280.
5. New starting compound: D-Ribulose 5-phosphate => L-3,4-Dihydroxybutan-2-one 4-phosphate. D-Ribulose 5-phosphate <=> L-3,4-Dihydroxybutan-2-one 4-phosphate + Formate (R07281, EC 4.1.99.12). Catalysed by 3,4-dihydroxy 2-butanone 4-phosphate synthase / GTP cyclohydrolase II: ribB.
6. 5-Amino-6-(1-D-ribitylamino)uracil + L-3,4-Dihydroxybutan-2-one 4-phosphate => 6,7-Dimethyl-8-(D-ribityl)lumazine. 5-Amino-6-(1-D-ribitylamino)uracil + L-3,4-Dihydroxybutan-2-one 4-phosphate <=> 6,7-Dimethyl-8-(D-ribityl)lumazine + 2 H2O + Orthophosphate (R04457, EC 2.5.1.78). Catalysed by 6,7-dimethyl-8-ribityllumazine synthase: ribE (RQP18_02035).
7. 6,7-Dimethyl-8-(D-ribityl)lumazine => Riboflavin. Reaction R00066.
8. Riboflavin => FMN. Reaction R00549.
9. FMN => FAD. Reaction R00161.

Further reactions
* Prenol => Dimethylallyl phosphate. Prenol + ATP <=> Dimethylallyl phosphate + ADP (R12897, EC 2.7.1.-). Catalysed by hydroxyethylthiazole kinase: thiM (RQP18_06155).

Name of this pathway: Riboflavin metabolism - Salinicoccus bachuensis
KEGG pathway sbah00740
Class: Metabolism > Metabolism of cofactors and vitamins

Modules complete in this genome
* Riboflavin biosynthesis, plants and bacteria, GTP => riboflavin/FMN/FAD (M00125)
